# Lipid metabolism > fatty acid biosynthesis > endoplasmic reticulum-localized fatty acid elongase (FAE) system > very long chain fatty acid elongation > catalytic protein (CER2)

Organism: Digitaria exilis
Source: MapMan bin assignment (PLAZA 5.0)

Genes assigned to this bin (3):
- Dexi6A01G0007630
- Dexi6B01G0006350
- Dexi7B01G0019140

Identifier: 5.1.6.2.1
Parent bin: Lipid metabolism > fatty acid biosynthesis > endoplasmic reticulum-localized fatty acid elongase (FAE) system > very long chain fatty acid elongation
